Reactions with no subsystem in Fusobacterium nucleatum subsp animalis 11 3 2
Subsystem of AGORA2 Fusobacterium nucleatum subsp animalis 11 3 2, a genome-scale metabolic model of Fusobacterium nucleatum subsp animalis 11 3 2, version 2.01. It holds 8 reactions and 4 genes.

reaction | equation | compartment | EC | gene rule | PMID
ATP synthase (four protons for one ATP), periplasmatic | ADP [cytosol] + 4 H+ [periplasm] + phosphate [cytosol] -> ATP [cytosol] + H2O [cytosol] + 3 H+ [cytosol] | several | - | - | -
Fe2 NAD oxidoreductase | 2 Fe2+ + H+ + NAD+ <-> 2 Fe3+ + NADH | cytosol | - | HMPREF0401_RS11265 | -
bio1 | 0.0030965 10-Formyltetrahydrofolate + 0.0030965 2-Demethylmenaquinone 8 + 0.0030965 5-Methyltetrahydrofolate + 0.0030965 acyl carrier protein + 0.025011 Peptidoglycan polymer (n subunits) + 0.0030965 Adenosylcobalamin + 0.42793 L-alanine + 0.0030965 S-Adenosyl-L-methionine + 0.2467 L-arginine + 0.20083 L-asparagine + 0.20083 L-aspartate + 40.1102 ATP + 0.0030965 calcium(2+) + 0.0030965 Chloride + 0.010648 cardiolipin (tetraoctadecanoyl, n-C18:0) + 0.010648 cardiolipin (14-methyl-hexadecanoyl, anteiso-C17) + 0.010648 cardiolipin (15-methyl-hexadecanoyl, iso-C17) + 0.0030965 CoA + 0.0030965 Co2+ + 0.025011 core oligosaccharide lipid A + 0.084104 CTP + 0.0030965 Cu2+ + 0.076147 L-cysteine + 0.023267 dATP + 0.0087814 dCTP + 0.0087814 dGTP + DNA replication + 0.02504 dTDP-L-rhamnose + 0.023267 dTTP + 0.0030965 FAD + 0.0030965 Fe2+ + 0.0030965 Fe3+ + 0.21909 L-glutamine + 0.21909 L-glutamate + 0.50987 Glycine + 0.0030965 Reduced glutathione + 0.13541 GTP + 35.5403 H2O + 0.079264 L-histidine + 0.2418 L-isoleucine + 0.0030965 potassium + 0.02504 KDO(2)-lipid IV(A) with laurate + 0.37539 L-leucine + 0.28544 L-lysine + 0.1278 L-methionine + 0.0030965 magnesium + 0.0030965 Mn2+ + 0.0030965 Menaquinone 8 + 0.0030965 NAD+ + 0.0030965 NADP+ + 0.010648 phosphatidylethanolamine (dioctadecanoyl, n-C18:0) + 0.010648 Phosphatidylethanolamine (14-methyl-hexadecanoyl, anteiso-C17) + 0.010648 Phosphatidylethanolamine (15-methyl-hexadecanoyl, iso-C17) + 0.010648 Phosphatidylglycerol (dioctadecanoyl, n-C18:0) + 0.010648 Phosphatidylglycerol (14-methyl-hexadecanoyl, anteiso-C17) + 0.010648 Phosphatidylglycerol (15-methyl-hexadecanoyl, iso-C17) + 0.15452 L-phenylalanine + 0.0030965 Protoheme + 0.18435 L-proline + Protein biosynthesis + 0.0030965 Putrescine + 0.0030965 Pyridoxal 5-phosphate + 0.0030965 Ubiquinone-8 + 0.0030965 Riboflavin + RNA transcription + 0.17946 L-serine + 0.0030965 Siroheme + 0.0030965 sulfate + 0.0030965 Spermidine + 0.0030965 5,6,7,8-Tetrahydrofolate + 0.0030965 Thiamine diphosphate + 0.21107 L-threonine + 0.047202 L-tryptophan + 0.12068 L-tyrosine + 0.025011 Undecaprenyl diphosphate + 0.090832 UTP + 0.35223 L-valine + 0.0030965 Zinc -> 0.025011 Peptidoglycan polymer (n-1 subunits) + 40 ADP + 0.0030965 apoprotein + Produced biomass + 0.0030965 Cobinamide + 0.0030965 5,6-Dimethylbenzimidazole + 40 H+ + 39.9969 phosphate + 0.48462 Diphosphate | cytosol | - | - | -
flavin reductase (NAD) | H+ + NADH + Riboflavin -> NAD+ + Reduced riboflavin | cytosol | 1.5.1.36, 1.5.1.41 | HMPREF0401_RS06200 | -
NADH dehydrogenase (ubiquinone-8 & 3.5 protons), periplasmatic | 4.5 H+ [cytosol] + NADH [cytosol] + Ubiquinone-8 [cytosol] -> 3.5 H+ [periplasm] + NAD+ [cytosol] + Ubiquinol-8 [cytosol] | several | - | - | -
NADH dehydrogenase (menaquinone-8 & 2 protons), periplasmatic | 3 H+ [cytosol] + Menaquinone 8 [cytosol] + NADH [cytosol] -> 2 H+ [periplasm] + Menaquinol 8 [cytosol] + NAD+ [cytosol] | several | - | - | -
NADH dehydrogenase (demethylmenaquinone-8 & 2.8 protons), periplasmatic | 2-Demethylmenaquinone 8 [cytosol] + 3.8 H+ [cytosol] + NADH [cytosol] -> 2-Demethylmenaquinol 8 [cytosol] + 2.8 H+ [periplasm] + NAD+ [cytosol] | several | - | - | -
sn-glycerol 3-phosphate:quinone oxidoreductase | Glycerol 3-phosphate + Chinone <-> Dihydroxyacetone phosphate + Hydroquinone | cytosol | - | WP_008692108.1 or WP_032840246.1 | -